CTP biosynthesis via salvage pathway in Prevotella communis

Class: Pyrimidine metabolism. Proteins placed by automatic annotation (unreviewed entries).

Sub-pathway: CTP from cytidine
Step 1 of 3: uridine/cytidine kinase (EC 2.7.1.48). Genes: udk (SAMN04487901_105132, A0A1H0DMG9)
  cytidine + ATP = CMP + ADP + H(+) [RHEA:24674]
  uridine + ATP = UMP + ADP + H(+) [RHEA:16825]
